Solute transport > carrier-mediated transport > MFS superfamily > sugar transporter (SUT/SUC)
Zea mays, MapMan bin assignment (MapMan store resource 537)

Identifier: 24.2.2.4
Parent bin: Solute transport > carrier-mediated transport > MFS superfamily

Genes assigned to this bin (7):
LOC100240688, LOC100273131, LOC100273278, LOC100273693, LOC100280251, LOC103639536, LOC541615
